One subsystem of AGORA2 Neisseria mucosa C102, a genome-scale metabolic model of Neisseria mucosa C102, version 2.01: 8 reactions and 12 genes.
Reactions are grouped by the subsystem they have in other AGORA2 strains.

1. N-acetylglutamate synthase, EC 2.3.1.1
   Acetyl-CoA + L-glutamate => N-acetyl-L-glutamate(2-) + CoA + H+  (cytoplasm)
   Genes: 435832.3.1830_19_1.peg or 435832.3.1830_19_1.peg or 435832.3.2158_1.peg

2. Acetylornithine deacetylase, reversible, EC 3.5.1.14, 3.5.1.16
   N(2)-acetyl-L-ornithine + H2O <=> Acetate + Ornithine  (cytoplasm)
   Genes: 435832.3.625_8.peg

3. Glycine Amidinotransferase, Cytosolic, EC 2.1.4.1
   L-arginine + Glycine <=> guanidinoacetic acid + Ornithine  (cytoplasm)
   Genes: WP_003748331.1 or HMPREF0604_RS07360

4. ornithine carbamoyltransferase, EC 2.1.3.3
   Carbamoyl phosphate + Ornithine <=> L-citrulline + H+ + phosphate  (cytoplasm)
   Genes: 435832.3.1740_21.peg

5. Ornithine Decarboxylase, EC 4.1.1.17
   H+ + Ornithine => CO2 + Putrescine  (cytoplasm)
   Genes: HMPREF0604_RS07075 or WP_003748232.1

6. Spermidine Synthase, EC 2.5.1.16
   S-Adenosylmethioninamine + Putrescine => 5-Methylthioadenosine + H+ + Spermidine  (cytoplasm)
   Genes: WP_003745983.1 or WP_003747205.1 or HMPREF0604_RS01265

7. N-acetyl-g-glutamyl-phosphate reductase, EC 1.2.1.38
   2-acetamido-5-oxopentanoate + NADP+ + phosphate <=> N-acetyl-L-gamma-glutamyl phosphate(3-) + H+ + NADPH  (cytoplasm)
   Genes: 435832.3.408_5.peg

8. L-Glutamate 5-Semialdehyde Dehydratase (Spontaneous)
   L-Glutamate 5-semialdehyde => 1-Pyrroline-5-carboxylate + H2O + H+  (cytoplasm)

Genes: 435832.3.1830_19_1.peg, 435832.3.2158_1.peg, 435832.3.625_8.peg, 435832.3.408_5.peg, WP_003748331.1, HMPREF0604_RS07360, 435832.3.1740_21.peg, HMPREF0604_RS07075, WP_003748232.1, WP_003745983.1, WP_003747205.1, HMPREF0604_RS01265

Subsystem: Urea cycle